EMBL GEMs Treponema pedis str T A4: Methylglyoxal Metabolism
Organism: Treponema pedis str T A4
3 reactions and 2 genes.
The model file names no subsystems; reactions are grouped by the subsystem or pathway that their identifiers have in BiGG, VMH, KEGG or MetaCyc, so a group may be only a fragment of its pathway.

1. Methylglyoxal synthase (MGSA), EC 4.2.3.3
   Dihydroxyacetone phosphate → Methylglyoxal + Phosphate  (cytosol)
   Genes: none (spontaneous)

2. Lactoylglutathione lyase (LGTHL), EC 4.4.1.5
   Reduced glutathione + Methylglyoxal → (R)-S-Lactoylglutathione  (cytosol)
   Genes: WP_024465441.1

3. Hydroxyacylglutathione hydrolase (GLYOX), EC 3.1.2.6
   H2O + (R)-S-Lactoylglutathione → Reduced glutathione + H+ + D-Lactate  (cytosol)
   Genes: WP_020964325.1

Genes: WP_020964325.1, WP_024465441.1